One subsystem of Gut microbiome atlas model msp_0480, a genome-scale metabolic model of unclassified Lachnospiraceae (metagenomic species pangenome msp_0480): 20 reactions.
The model file names no subsystems; reactions are grouped by the subsystem or pathway that their identifiers have in BiGG, VMH, KEGG or MetaCyc, so a group may be only a fragment of its pathway.

1. beta-D-Glucoside glucohydrolase, EC 3.2.1.21
   H2O + CELB → 2 beta-D-Glucose  (cytosol)

2. 1,4-beta-D-Glucan glucohydrolase, EC 3.2.1.74, 3.2.1.21
   H2O + CELB → 2 D-Glucose  (cytosol)

3. Cellobiose:orthophosphate alpha-D-glucosyltransferase, EC 2.4.1.20
   Phosphate + H+ + CELB ⇌ D-Glucose + Glucose-1-phosphate  (cytosol)

4. Amylomaltase (maltotriose), EC 2.4.1.25
   Maltose + Amylotriose ⇌ D-Glucose + Maltotetraose  (cytosol)

5. Amylomaltase (maltotetraose), EC 2.4.1.25
   Maltose + Maltotetraose ⇌ D-Glucose + Maltopentaose  (cytosol)

6. Amylomaltase (maltopentaose), EC 2.4.1.25
   Maltose + Maltopentaose ⇌ D-Glucose + Maltohexaose  (cytosol)

7. Sucrose:orthophosphate alpha-D-glucosyltransferase, EC 2.4.1.7
   Phosphate + H+ + Sucrose ⇌ D-Fructose + Glucose-1-phosphate  (cytosol)

8. ATP:alpha-D-glucose-1-phosphate adenyltransferase, EC 2.7.7.27
   ATP + Glucose-1-phosphate ⇌ PPi + ADPglucose  (cytosol)

9. 1,4-alpha-D-Glucan:orthophosphate alpha-D-glucosyltransferase, EC 2.4.1.1
   Phosphate + H+ + Starch ⇌ Glucose-1-phosphate + Amylose  (cytosol)

10. UDPglucose:D-fructose-6-phosphate 2-alpha-D-glucosyltransferase, EC 2.4.1.14
   UDP-glucose + D-fructose-6-phosphate ⇌ UDP + 6-Phosphosucrose  (cytosol)

11. Sucrose 6-phosphate fructohydrolase, EC 3.2.1.26
   H2O + 6-Phosphosucrose → D-glucose-6-phosphate + D-Fructose  (cytosol)

12. UDPglucuronate 4-epimerase, EC 5.1.3.6
   UDPglucuronate ⇌ UDPgalacturonate  (cytosol)

13. beta-D-Glucose 1-phosphate 1,6-phosphomutase, EC 5.4.2.6
   beta-D-Glucose 1-phosphate ⇌ beta-D-Glucose 6-phosphate  (cytosol)

14. Cyclomaltodextrin dextrin-hydrolase (decyclizing), EC 3.2.1.54
   H2O + Cyclomaltodextrin → Maltodextrin  (cytosol)

15. D-Glucoside glucohydrolase, EC 3.2.1.21
   H2O + D-Glucoside → D-Glucose + ROH  (cytosol)

16. 1,4-alpha-D-Glucan maltohydrolase, EC 3.2.1.2
   Starch → 4 D-Glucose + Maltose  (cytosol)

17. alpha-D-Glucoside glucohydrolase, EC 3.2.1.20
   H2O + Maltose → 2 D-Glucose  (cytosol)

18. Maltose alpha-D-glucosylmutase, EC 5.4.99.16
   Maltose ⇌ TRHL  (cytosol)

19. rxn11965, EC 2.7.1.69
   H+ + TRHL + Protein N-pros-phosphohistidine → Trehalose 6-phosphate + Protein histidine  (cytosol)

20. Protein-N(pai)-phosphohistidine:sugar N(pai)-phosphotransferase, EC 2.7.1.69
   H+ + Maltose + Protein N-pros-phosphohistidine → maltose-6-phosphate + Protein histidine  (cytosol)

Subsystem: Starch and sucrose metabolism